MapMan bin: Protein homeostasis > proteolysis > metallopeptidase activities > M10-class metalloprotease (Matrixin)
Species: Amborella trichopoda
Database: MapMan bin assignment (PLAZA 5.0)
Identifier: 19.4.5.3
Parent bin: Protein homeostasis > proteolysis > metallopeptidase activities

Genes assigned to this bin (2):
- ATR0317G051
- ATR0712G011
